Photosynthesis > photophosphorylation > photosystem II > assembly > assembly factor (HCF243)
Coffea canephora, MapMan bin assignment (PLAZA 5.0)

Identifier: 1.1.1.3.6
Parent bin: Photosynthesis > photophosphorylation > photosystem II > assembly

Genes assigned to this bin (2):
- Cc04_g12070
- Cc05_g11580
